Organism: Ferrimonas balearica DSM 9799. Proteins placed by automatic annotation (unreviewed entries).

Sub-pathway: L-histidine from 5-phospho-alpha-D-ribose 1-diphosphate
Step 1 of 9: ATP phosphoribosyltransferase (EC 2.4.2.17). Genes: hisG (Fbal_1713, E1SRG6)
  1-(5-phospho-beta-D-ribosyl)-ATP + diphosphate = 5-phospho-alpha-D-ribose 1-diphosphate + ATP [RHEA:18473]
Step 3 of 9: phosphoribosyl-AMP cyclohydrolase (EC 3.5.4.19); phosphoribosyl-ATP diphosphatase (EC 3.6.1.31). Genes: hisI (Fbal_1706, E1SRF9)
  1-(5-phospho-beta-D-ribosyl)-5'-AMP + H2O = 1-(5-phospho-beta-D-ribosyl)-5-[(5-phospho-beta-D-ribosylamino)methylideneamino]imidazole-4-carboxamide [RHEA:20049]
  1-(5-phospho-beta-D-ribosyl)-ATP + H2O = 1-(5-phospho-beta-D-ribosyl)-5'-AMP + diphosphate + H(+) [RHEA:22828]
Step 4 of 9: 1-(5-phosphoribosyl)-5-[(5-phosphoribosylamino)methylideneamino]imidazole-4-carboxamide isomerase (EC 5.3.1.16). Genes: hisA (Fbal_1708, E1SRG1)
  1-(5-phospho-beta-D-ribosyl)-5-[(5-phospho-beta-D-ribosylamino)methylideneamino]imidazole-4-carboxamide = 5-[(5-phospho-1-deoxy-D-ribulos-1-ylimino)methylamino]-1-(5-phospho-beta-D-ribosyl)imidazole-4-carboxamide [RHEA:15469]
Step 5 of 9: imidazole glycerol-phosphate synthase (EC 4.3.2.10). Genes: hisF (Fbal_1707, E1SRG0)
  5-[(5-phospho-1-deoxy-D-ribulos-1-ylimino)methylamino]-1-(5-phospho-beta-D-ribosyl)imidazole-4-carboxamide + L-glutamine = D-erythro-1-(imidazol-4-yl)glycerol 3-phosphate + 5-amino-1-(5-phospho-beta-D-ribosyl)imidazole-4-carboxamide + L-glutamate + H(+) [RHEA:24793]
Step 5 of 9: imidazole glycerol-phosphate synthase (EC 4.3.2.10); glutaminase (EC 3.5.1.2). Genes: hisH (Fbal_1709, E1SRG2)
  5-[(5-phospho-1-deoxy-D-ribulos-1-ylimino)methylamino]-1-(5-phospho-beta-D-ribosyl)imidazole-4-carboxamide + L-glutamine = D-erythro-1-(imidazol-4-yl)glycerol 3-phosphate + 5-amino-1-(5-phospho-beta-D-ribosyl)imidazole-4-carboxamide + L-glutamate + H(+) [RHEA:24793]
  L-glutamine + H2O = L-glutamate + NH4(+) [RHEA:15889]
Step 6 of 9: imidazoleglycerol-phosphate dehydratase (EC 4.2.1.19); histidinol-phosphatase (EC 3.1.3.15). Genes: hisB (Fbal_1710, E1SRG3)
  D-erythro-1-(imidazol-4-yl)glycerol 3-phosphate = 3-(imidazol-4-yl)-2-oxopropyl phosphate + H2O [RHEA:11040]
  L-histidinol phosphate + H2O = L-histidinol + phosphate [RHEA:14465]
Step 7 of 9: histidinol-phosphate transaminase (EC 2.6.1.9). Genes: hisC (Fbal_1711, E1SRG4), hisC (Fbal_1941, E1STN1)
  L-histidinol phosphate + 2-oxoglutarate = 3-(imidazol-4-yl)-2-oxopropyl phosphate + L-glutamate [RHEA:23744]
Step 9 of 9: histidinol dehydrogenase (EC 1.1.1.23). Genes: hisD (Fbal_1712, E1SRG5)
  L-histidinol + 2 NAD(+) + H2O = L-histidine + 2 NADH + 3 H(+) [RHEA:20641]

Pathway: L-histidine biosynthesis (amino-acid biosynthesis) in Ferrimonas balearica DSM 9799.
